A KEGG organism pathway
Organism: Kazachstania africana (Eukaryotes > Fungi > Ascomycetes > Saccharomycetes)
Derived from the reference map by orthology, which does not show that the pathway is active here.

## Reactions
  Phenylpyruvate <=> L-Phenylalanine. L-Phenylalanine + 2-Oxoglutarate <=> Phenylpyruvate + L-Glutamate (R00694, EC 2.6.1.1, 2.6.1.5, 2.6.1.57, 2.6.1.9). Catalysed by histidinol-phosphate aminotransferase: KAFR0J01580 (KAFR_0J01580); aromatic amino acid aminotransferase I / 2-aminoadipate transaminase: KAFR0D01420 (KAFR_0D01420); aspartate aminotransferase, cytoplasmic: KAFR0D02850 (KAFR_0D02850); aspartate aminotransferase, mitochondrial: KAFR0A00760 (KAFR_0A00760), KAFR0D03160 (KAFR_0D03160).
  Phenylpyruvate => Phenylacetaldehyde. Phenylpyruvate <=> Phenylacetaldehyde + CO2 (R01377, EC 4.1.1.-). Catalysed by phenylpyruvate decarboxylase: KAFR0E03730 (KAFR_0E03730).

This pathway is Phenylalanine metabolism - Kazachstania africana.
KEGG pathway kaf00360
Class: Metabolism > Amino acid metabolism
